EMBL GEMs Rickettsia buchneri ISO7, a genome-scale metabolic model of Rickettsia buchneri ISO7: subsystems with one or two reactions
The model file names no subsystems; reactions are grouped by the subsystem or pathway that their identifiers have in BiGG, VMH, KEGG or MetaCyc, so a group may be only a fragment of its pathway.

Arginine and proline metabolism
- 4-Aminobutanoate + 2-Oxoglutarate => L-Glutamate + Succinic semialdehyde in the cytosol. 4-aminobutyrate transaminase (EC 2.6.1.19), encoded by WP_008579434.1.
- H2O + L-Prolinylglycine => Glycine + L-Proline in the cytosol. Aminopeptidase (pro-gly), encoded by WP_037214329.1.

Aminosugars metabolism
- N-Acetyl-D-glucosamine 6-phosphate <=> N-Acetyl-D-glucosamine 1-phosphate in the cytosol. Phosphoacetylglucosamine mutase (EC 5.4.2.3), no gene assigned.

Alternate Carbon, Butanediol Metabolism
- CoA + NAD+ + R Acetoin => Acetaldehyde + Acetyl-CoA + H+ + NADH in the cytosol. Acetoin dehydrogenase, no gene assigned.

Nucleotide Metabolism
- AMP + Inorganic triphosphate <=> ADP + Diphosphate in the cytosol. Adenylate kinase (Inorganic triphosphate) (EC 2.7.4.3), encoded by WP_008580925.1.
- ATP + Ammonium + UTP => ADP + CTP + 2 H+ + Phosphate in the cytosol. CTP synthase  NH3 (EC 6.3.4.2), encoded by WP_008579744.1.

Nucleotides
- DAMP + DATP <=> 2 DADP in the cytosol. Adenylate kinase (d form), encoded by WP_008580925.1.

TCA cycle
- NAD+ + Dihydrolipoamide => H+ + NADH + Lipoamide in the cytosol. Pyruvate dehydrogenase (dihydrolipoamide dehydrogenase) reversible (EC 1.8.1.4), no gene assigned.
- 2-Oxoglutarate + H+ + Lipoamide <=> CO2 + S Succinyldihydrolipoamide in the cytosol. Oxoglutarate dehydrogenase (lipoamide) (EC 1.2.4.2), encoded by WP_037214314.1.

ATP-driven transport
- ATP [cytosol] + H2O [cytosol] + L-Arginine [extracellular space] => ADP [cytosol] + L-Arginine [cytosol] + H+ [cytosol] + Phosphate [cytosol]. L-arginine transport via ABC system (EC 3.6.3.21), encoded by WP_008579660.1 and WP_008580677.1 and WP_008581295.1.

Butanoate metabolism
- NAD+ + R R 2 3 Butanediol <=> H+ + NADH + R Acetoin in the cytosol. R R  butanediol dehydrogenase (EC 1.1.1.4), encoded by WP_037213842.1.
- CO2 + H2O <=> H+ + Bicarbonate in the cytosol. HCO3 equilibration reaction (EC 4.2.1.1), spontaneous (no gene).

Secondary transporters
- H+ [extracellular space] + Chorismate [extracellular space] <=> Chorismate [cytosol] + H+ [cytosol]. Chorismate transport inout via proton symport, no gene assigned.

Vitamins and Cofactor Biosynthesis
- 2 S-Adenosyl-L-methionine + Coproporphyrinogen III + 2 NADPH + 2 Ferredoxin (oxidized form 4:2) => 2 CO2 + 2 5'-Deoxyadenosine + 2 H+ + 2 L-Methionine + 2 NADP+ + Protoporphyrinogen IX + 2 Ferredoxin (reduced form 4:2) in the cytosol. Oxygen Independent coproporphyrinogen-III oxidase, encoded by WP_052644848.1.

Purine metabolism
- ATP + Deoxyguanosine => ADP + DGMP + H+ in the cytosol. Deoxyguanosine kinase (EC 2.7.1.113, 2.7.1.145, 2.7.1.74), no gene assigned.

Folate biosynthesis
- Dihydroneopterin => Glycolaldehyde + 2 Amino 4 hydroxy 6 hydroxymethyl 7 8 dihydropteridine in the cytosol. Dihydroneopterin aldolase, encoded by WP_081819103.1.
- 4-Aminobenzoate + 2 Amino 4 hydroxy 6 hydroxymethyl 7 8 dihydropteridine => Dihydropteroate + H2O in the cytosol. Dihydropteroate synthase, encoded by WP_008581170.1.

Fatty acid activation
- ATP + CoA + Octadecenoate (n-C18:1) => AMP + Octadecenoyl-CoA (n-C18:1CoA) + Diphosphate in the cytosol. Fatty acid  CoA ligase  octadecenoate, no gene assigned.

Glycine and Serine Metabolism
- L-Serine + 5,6,7,8-Tetrahydrofolate <=> Glycine + H2O + 5,10-Methylenetetrahydrofolate in the cytosol. Glycine hydroxymethyltransferase, reversible (EC 2.1.2.1), encoded by WP_008579601.1.
- Acetyl-CoA + Glycine <=> L-2-Amino-3-oxobutanoate + CoA in the cytosol. Glycine C-acetyltransferase (EC 2.3.1.37), no gene assigned.

Glutamate metabolism
- ATP + L-Glutamate + Ammonium => ADP + L-Glutamine + H+ + Phosphate in the cytosol. Glutamine synthetase (EC 6.3.1.2), encoded by WP_008580160.1.
- L-Glutamate + H2O + NAD+ => 2-Oxoglutarate + H+ + NADH + Ammonium in the cytosol. Glutamate dehydrogenase  NAD (EC 1.4.1.4), encoded by WP_008579301.1.

Glyoxylate Metabolism
- 2 Glyoxylate + H+ => 2-Hydroxy-3-oxopropanoate + CO2 in the cytosol. Glyoxalate carboligase (EC 4.1.1.47), no gene assigned.

Pentose phosphate pathway
- 6-Phospho-D-gluconate + NADP+ => CO2 + NADPH + D-Ribulose 5-phosphate in the cytosol. Phosphogluconate dehydrogenase (EC 1.1.1.44), no gene assigned.
- Alpha-D-Ribose 5-phosphate <=> D-Ribulose 5-phosphate in the cytosol. Ribose-5-phosphate isomerase (EC 5.3.1.6), encoded by WP_008580377.1.

Citrate cycle (TCA cycle)
- Isocitrate + NAD+ <=> 2-Oxoglutarate + CO2 + NADH in the cytosol. Isocitrate dehydrogenase (NAD) (EC 1.1.1.41), encoded by WP_008580280.1.

Channel-type facilitator
- Potassium [cytosol] + H+ [extracellular space] => H+ [cytosol] + Potassium [extracellular space]. Potassium transport out via proton antiport, encoded by WP_008580259.1 or WP_008580278.1.

Anaplerotic Pathway
- Menaquinol 8 + 2 Pyruvate + Dihydrolipoyl carrier protein LarG <=> 2 D-Lactate + Menaquinone 8 + Lipoyl carrier protein LarG in the cytosol. Lactate dehydrogenase, no gene assigned.

Glycine, serine and threonine metabolism
- NAD+ + Dihydrolipoyl carrier protein LarG => H+ + NADH + Lipoyl carrier protein LarG in the cytosol. Dihydrolipoamide dehydrogenase, no gene assigned.

Fructose and mannose metabolism
- GTP + H+ + D-Mannose 1-phosphate => GDP-D-mannose + Diphosphate in the cytosol. Mannose 1 phosphate guanylyltransferase (EC 2.7.7.13), no gene assigned.

Carbohydrates and related molecules
- 2-Methylcitrate <=> Methylisocitrate in the cytosol. Methyl cis aconitase, no gene assigned.

Anaplerotic Reactions
- L-Malate + NADP+ => CO2 + NADPH + Pyruvate in the cytosol. Malic enzyme (NADP) (EC 1.1.1.40), encoded by WP_008579991.1.
- H2O + Diphosphate => H+ + 2 Phosphate in the cytosol. Inorganic diphosphatase (EC 3.6.1.1), encoded by WP_008579732.1.

Mannitol Metabolism
- NAD+ + D-Mannitol => D-Fructose + H+ + NADH in the cytosol. Mannitol dehydrogenase (fructose) (EC 1.1.1.67), encoded by WP_037213842.1.
- NAD+ + D-Mannitol <=> H+ + D-Mannose + NADH in the cytosol. Mannitol dehydrogenase (EC 1.1.1.255), encoded by WP_037213842.1.

Wood Ljungadhl Pathway
- H+ + 5,10-Methylenetetrahydrofolate + 2 NADH + Ferredoxin (oxidized form 4:2) <=> 5-Methyltetrahydrofolate + 2 NAD+ + Ferredoxin (reduced form 4:2) in the cytosol. 5,10-methylenetetrahydrofolate reductase (Ferredoxin) Electron bifurcating, no gene assigned.

Redox Metabolism
- NADP+ + 2 Mycothiol (reduced) <=> H+ + NADPH + Mycothiol (oxidized - dimer) in the cytosol. MYCTR, no gene assigned.
- Oxidized glutathione + 2 Mycothiol (reduced) <=> 2 Reduced glutathione + Mycothiol (oxidized - dimer) in the cytosol. MYCTR2, no gene assigned.

Nitrogen metabolism
- Menaquinol 8 [cytosol] + Nitrate [periplasm] => Menaquinone 8 [cytosol] + H2O [periplasm] + Nitrite [periplasm]. Nitrate reductase (Menaquinol-8) (periplasm) (EC 1.7.99.4), no gene assigned.
- 3 Menaquinol 8 [cytosol] + 2 H+ [periplasm] + Nitrite [periplasm] => 3 Menaquinone 8 [cytosol] + 2 H2O [periplasm] + Ammonium [periplasm]. Nitrite Reductase (Menaquinole-8, periplasm), no gene assigned.

Biomass and maintenance functions
- ATP + H2O => ADP + H+ + Phosphate in the cytosol. Nucleoside-triphosphatase (ATP) (EC 3.6.4.9), encoded by WP_008579498.1 or WP_008580750.1.
- ATP + H2O => ADP + H+ + Phosphate in the cytosol. ATP maintenance requirement (EC 3.6.1.15, 3.6.1.3, 3.6.1.5), spontaneous (no gene).

Nitrite metabolism
- Nitrate + Reduced thioredoxin => H2O + Nitrite + Oxidized thioredoxin in the cytosol. NTRARz, encoded by WP_008580069.1.

Propanoate metabolism
- ATP + Bicarbonate + Propanoyl-CoA => ADP + H+ + (S)-Methylmalonyl-CoA + Phosphate in the cytosol. Propionyl-CoA carboxylase (EC 6.4.1.3), encoded by WP_008580840.1.

Central Metabolism
- ATP + Phosphate + Pyruvate => AMP + H+ + Phosphoenolpyruvate + Diphosphate in the cytosol. Pyruvate,phosphate dikinase. (EC 2.7.9.1), encoded by WP_008580245.1.

Histidine metabolism
- ATP + Alpha-D-Ribose 5-phosphate <=> AMP + H+ + 5-Phospho-alpha-D-ribose 1-diphosphate in the cytosol. Phosphoribosylpyrophosphate synthetase (EC 2.7.6.1), no gene assigned.

Pentose and glucuronate interconversions
- ATP + D-Ribulose => ADP + H+ + D-Ribulose 5-phosphate in the cytosol. RBK Dr (EC 2.7.1.16, 2.7.1.47), no gene assigned.

Alanine, aspartate and glutamate metabolism
- Pyruvate + L-Serine <=> L-Alanine + Hydroxypyruvate in the cytosol. Serine-pyruvate aminotransferase (EC 2.6.1.51), no gene assigned.

Glyoxylate and dicarboxylate metabolism
- Glyoxylate + L-Serine <=> Glycine + Hydroxypyruvate in the cytosol. Serine-glyoxilate aminotransferase (EC 2.6.1.45), no gene assigned.

Oxidoreduction of electron transfer metabolites
- H+ + NADPH + Succinyl-CoA <=> CoA + NADP+ + Succinic semialdehyde in the cytosol. Succinyl-coA reductase (NADPH) (EC 1.2.1.76), no gene assigned.

Cofactor and Prosthetic Group Metabolism
- Hydrogen peroxide + Reduced thioredoxin => 2 H2O + Oxidized thioredoxin in the cytosol. Hydrogen peroxide reductase (thioredoxin) (EC 1.11.1.16), encoded by WP_008579204.1 and WP_008579244.1.

Glycine, serine, alanine, and threonine metabolism
- L-Allo-threonine => Acetaldehyde + Glycine in the cytosol. L-allo-Threonine Aldolase (EC 4.1.2.5), encoded by WP_008579601.1 or WP_008581489.1.
- L-Threonine => Acetaldehyde + Glycine in the cytosol. Threonine aldolase (EC 4.1.2.5), encoded by WP_008579601.1 or WP_008581489.1.

Sulfur metabolism
- 2 Reduced glutathione + Thiosulfate <=> Oxidized glutathione + Hydrogen sulfide + Sulfite in the cytosol. Thiosulfate Reductase (EC 2.8.1.3), no gene assigned.

Aminosugar metabolism
- H2O + UDP-N-acetyl-D-glucosamine => N-Acetyl-D-mannosamine + H+ + UDP in the cytosol. UDP-N-acetyl-D-glucosamine 2-epimerase (Hydrolysis) (EC 5.1.3.7), encoded by WP_008580060.1.

Aromatic Compounds Degradation, Toluene Pathway
- H+ + NADH + O2 + Toluene => H2O + NAD+ + Benzyl alcohol in the cytosol. Toluene monooxygenase  pWW0 (EC 1.14.13, 1.14.13.), no gene assigned.